Heparan sulfate biosynthesis in Crotophaga sulcirostris

Class: Glycan metabolism. Proteins placed by automatic annotation (unreviewed entries).

Member: [heparan sulfate]-glucosamine N-sulfotransferase (EC 2.8.2.8). Genes: Ndst1 (CROSUL_R01584, A0A7K5HDA1)
  alpha-D-glucosaminyl-[heparan sulfate](n) + 3'-phosphoadenylyl sulfate = N-sulfo-alpha-D-glucosaminyl-[heparan sulfate](n) + adenosine 3',5'-bisphosphate + 2 H(+) [RHEA:21980]
Member: protein xylosyltransferase (EC 2.4.2.26). Genes: Xylt1 (CROSUL_R09126, A0A7K5HKB6), Xylt2 (CROSUL_R07161, A0A7K5I2Y9)
  L-seryl-[protein] + UDP-alpha-D-xylose = 3-O-(beta-D-xylosyl)-L-seryl-[protein] + UDP + H(+) [RHEA:50192]
Other members. Genes: Ndst2 (CROSUL_R12134, A0A7K5HHZ8), Ndst4 (CROSUL_R01136, A0A7K5HYE4)
